Heme O biosynthesis in Halomonas campaniensis

Class: Porphyrin-containing compound metabolism. Proteins placed by automatic annotation (unreviewed entries).

Sub-pathway: heme O from protoheme
Step 1 of 1: heme o synthase (EC 2.5.1.141). Genes: cyoE (JI62_14990, A0A246RZE3), cyoE (JI62_11290, A0A246S197), cyoE (BDK63_001425, A0A7W5PAA2)
  heme b + (2E,6E)-farnesyl diphosphate + H2O = Fe(II)-heme o + diphosphate [RHEA:28070]
